Pathway: beta-Lactam resistance - Phycicoccus endophyticus
KEGG pathway pei01501
Organism: Phycicoccus endophyticus (Prokaryotes > Bacteria > Actinomycetota > Phycicoccus)
Derived from the reference map by orthology, which does not show that the pathway is active here.
Class: Human Diseases > Drug resistance: antimicrobial

Interactions and regulation (reference wiring, genes placed by orthology):
* beta-Lactam antibiotics inhibits mrdA and H9L10_07260 [ftsI].
* beta-Lactam antibiotics indirectly activates H9L10_09120 [oppA] group (H9L10_09120 [oppA], H9L10_09115 [oppB], H9L10_09110 [oppC], H9L10_09105 [oppD], H9L10_09100 [oppF]).
* beta-Lactam antibiotics activates H9L10_14630 [blaR1].
* H9L10_14630 [blaR1] inhibits H9L10_14635 [blaI].
* H9L10_09120 [oppA] group indirectly activates H9L10_01710 [nagZ]/H9L10_10465 [nagZ]/H9L10_11950 [nagZ].
* H9L10_01710 [nagZ]/H9L10_10465 [nagZ]/H9L10_11950 [nagZ] indirectly inhibits H9L10_14635 [blaI].

Genes:
* H9L10_01710: glycoside hydrolase family 3 protein [K01207; EC 3.2.1.52]
* H9L10_10465: glycoside hydrolase family 3 protein [K01207; EC 3.2.1.52]
* H9L10_11950: glycoside hydrolase family 3 C-terminal domain-containing protein [K01207; EC 3.2.1.52]
* H9L10_09120: ABC transporter substrate-binding protein [K15580]
* H9L10_09115: ABC transporter permease [K15581]
* H9L10_09110: ABC transporter permease [K15582]
* H9L10_09105: ABC transporter ATP-binding protein [K15583]
* H9L10_09100: dipeptide ABC transporter ATP-binding protein [K10823]
* H9L10_14630: M56 family metallopeptidase [K02172]
* H9L10_14635: BlaI/MecI/CopY family transcriptional regulator [K02171]
* mrdA (H9L10_04000): penicillin-binding protein 2 [K05515; EC 3.4.16.4]
* H9L10_07260: penicillin-binding protein 2 [K03587; EC 3.4.16.4]
